Clusters of the STRING functional association network
Organism: Equus caballus
Each line gives the genes, then the name.

IQUB, C27H4orf47, ARMC3, EFCAB1, C9orf116 -> Mixed, incl. Piercer of microtubule wall 1/2, and Ubiquitin family
RSPH14, SAMD7, FBXO36, CERKL, CFAP99, WDR38, VWA3B, ADAD1, DNAH10, ANKEF1, TSNAXIP1, CFAP65 -> Mostly uncharacterized, incl. Domain of unknown function DUF4537, and Ceramide kinase, C-terminal domain
FBXO36, ADAD1, DNAH10, TSNAXIP1, CFAP65 -> Mixed, incl. Translin-associated factor X-interacting N-terminus, and tRNA-specific and double-stranded RNA adenosine deaminase (RNA-specific editase)
EGLN3, HIF1AN, EPAS1, EGLN1, EGLN2, HIF3A -> Hypoxia-inducible factor-1, and Peptidyl-proline 4-dioxygenase activity
KBTBD7, TTC21A, BBS5, IFT140, IFT80, HSPB11, BBS2, CFAP97D1, IFT57, IFT46, KLHL41, IFT122, BBS1, WDR35, IFT22, TTC26, BBIP1, IFT74, WDR19, BBS4, TTC21B, CLUAP1, BBS7, BBS9, WDFY1, IFT172, IFT43, ENSECAP00000034072, TTC8, TRAF3IP1, TTC30B, IFT81, ARL6, LOC111771776, ENSECAP00000041377, IFT20, IFT88, IFT27, IFT52 -> Intraciliary transport particle, and BBSome
TTC21A, IFT140, IFT80, HSPB11, IFT57, IFT46, IFT122, WDR35, IFT22, TTC26, IFT74, WDR19, TTC21B, CLUAP1, IFT172, IFT43, ENSECAP00000034072, TRAF3IP1, TTC30B, IFT81, ENSECAP00000041377, IFT20, IFT88, IFT27, IFT52 -> Intraciliary transport particle
IFT80, HSPB11, IFT57, IFT46, IFT22, TTC26, IFT74, CLUAP1, IFT172, ENSECAP00000034072, TRAF3IP1, TTC30B, IFT81, IFT20, IFT88, IFT27, IFT52 -> Intraciliary transport particle B
IFT80, IFT57, IFT46, TTC26, IFT74, CLUAP1, IFT172, TRAF3IP1, IFT81, IFT88, IFT27, IFT52 -> Intraciliary transport particle B
IFT46, IFT74, IFT81, IFT88, IFT52 -> Intraciliary transport particle B
IFT140, IFT122, WDR35, WDR19, TTC21B -> Intraciliary transport particle A
BBS5, BBS2, KLHL41, BBS1, BBIP1, BBS4, BBS7, BBS9, TTC8, ARL6 -> BBSome
BBS5, BBS1, BBS4, BBS7, BBS9 -> BBSome
NEK8, B9D2, B9D1, TMEM107, F6V156_HORSE, TCTN3, NPHP4, PDE6D, AHI1, NPHP1, RPGRIP1L, TCTN1, TMEM231, TCTN2, CCP110, CC2D2A, MKS1, NEK1, NPHP3, TMEM67, INPP5E, EEF2KMT, ARL13B, KIAA0556, INVS, CEP104, CC2D2B, CEP97, TMEM216, ENSECAP00000055192 -> Mixed, incl. MKS complex, and Protein localization to ciliary transition zone
NEK8, B9D2, B9D1, TMEM107, TCTN3, NPHP4, AHI1, NPHP1, RPGRIP1L, TCTN1, TMEM231, TCTN2, CC2D2A, MKS1, NPHP3, TMEM67, INVS, TMEM216 -> MKS complex, and Ciliary inversin compartment
B9D2, B9D1, TCTN3, AHI1, TCTN1, TCTN2, CC2D2A, MKS1, TMEM67, TMEM216 -> MKS complex, and Pronephros morphogenesis
B9D1, TCTN1, CC2D2A, TMEM67, TMEM216 -> MKS complex
NEK8, NPHP4, NPHP1, RPGRIP1L, INVS -> Mixed, incl. RPGRIP1 family, and Protein localization involved in establishment of planar polarity
CCP110, NEK1, KIAA0556, CEP104, CEP97 -> Mixed, incl. Glutamate binding, and Leucine-rich repeat
KIFC2, KIF3C, KIF5B, KIFAP3, KIF6, KLC2, KIF25, F6WTT6_HORSE, NDE1, KIF5C, KIF3B, KLC1, KIF1C, KIF26A, F7AUT7_HORSE, KIF12, GRB14, KIF1B, NEFM, NEFL, KIF21A, SMAP2, INA, KIF26B, ZCWPW2, KLC4, KIF19, ENSECAP00000031287, NEFH, ENSECAP00000032593, KIF21B, KIF1A, KLC3, DISC1, KANK1, KIFC3, KIF28, KIF16B, KIF13B, RAI14, KIF5A, NDEL1, KIF3A -> Kinesin complex, and Postsynaptic intermediate filament cytoskeleton
KATNAL1, KATNBL1, LZTS3, KATNA1, KATNB1 -> Katanin complex, and con80 domain of Katanin
KIFC2, KIF3C, KIF5B, KIFAP3, KLC2, KIF25, NDE1, KIF5C, KIF3B, KLC1, KIF1C, KIF26A, F7AUT7_HORSE, KIF12, KIF1B, NEFM, NEFL, KIF21A, INA, KIF26B, ZCWPW2, KLC4, KIF19, NEFH, KIF21B, KIF1A, KLC3, DISC1, KANK1, KIFC3, KIF28, KIF16B, KIF13B, KIF5A, NDEL1, KIF3A -> Kinesin complex, and Postsynaptic intermediate filament cytoskeleton
KIFC2, KIF3C, KIF5B, KIFAP3, KLC2, KIF25, KIF5C, KIF3B, KLC1, KIF1C, KIF26A, F7AUT7_HORSE, KIF12, KIF1B, NEFM, NEFL, INA, KIF26B, ZCWPW2, KLC4, KIF19, NEFH, KIF21B, KIF1A, KLC3, KIFC3, KIF28, KIF16B, KIF13B, KIF5A, KIF3A -> Kinesin complex, and Postsynaptic intermediate filament cytoskeleton
KIFC2, KIF3C, KIFAP3, KIF25, KIF3B, KIF1C, KIF26A, KIF12, KIF1B, KIF26B, KIF19, KIF21B, KIF1A, KIF16B, KIF13B, KIF3A -> Kinesin complex
KIFC2, KIF1C, KIF26A, KIF12, KIF1B, KIF26B, KIF21B, KIF1A, KIF16B, KIF13B -> Kinesin-associated, and Kinesin-like protein
KIF12, KIF21B, KIF1A, KIF16B, KIF13B -> Kinesin protein 1B, and Kinesin motor domain, conserved site
KIF5B, KLC2, KIF5C, KLC1, KLC4, KLC3, KIF5A -> Kinesin light chain, and Anterograde dendritic transport of neurotransmitter receptor complex
REM2, FUZ, CPLANE2, WDPCP, INTU, KIF9 -> Mixed, incl. Tongue morphogenesis, and Sigma-54 interaction domain, ATP-binding site 1
SEL1L2, F7BLL3_HORSE, NSFL1C, UBXN7, STRBP, RNF139, UBXN4, LRP2BP, ASPSCR1, UBE4A, SPATA5L1, ITPRID2, ERLEC1, UBXN8, NPLOC4, LNP1, SEL1L, UBXN1, CCDC60, PLAA, UBXN2A, UBXN6, OS9, NGLY1, DERL1, MAD2L1BP, UBXN2B, TRIP13, SVIP, UFD1, SPATA5, LOC111774617, FAF1, VCP, DERL2, SYVN1, LOC100147624, ENSECAP00000046068, ENSECAP00000046238, TEX9, AMFR -> Mixed, incl. Domain present in ubiquitin-regulatory proteins, and ER ubiquitin ligase complex
PTCH1, PTCH2, IHH, SCUBE1, EVC, SCUBE2, DHH, GLI1, SCUBE3, SPOP, SUFU, ANKS1A, EVC2, DEF6, SHH, HHIP, CDON, LOC100067905, TULP3, BOC, SPOPL, SMO, HHAT, KIF7, GAS1, GLI2, GLI3, TCP11 -> Hedgehog signaling pathway, and Putative ephrin-receptor like
PTCH1, PTCH2, IHH, EVC, DHH, GLI1, SPOP, SUFU, EVC2, SHH, HHIP, CDON, TULP3, BOC, SPOPL, SMO, KIF7, GAS1, GLI2, GLI3 -> Hedgehog signaling pathway
EVC, GLI1, SPOP, SUFU, EVC2, TULP3, SPOPL, SMO, KIF7, GLI2, GLI3 -> Mixed, incl. Smoothened signaling pathway involved in ventral spinal cord patterning, and Limbin/EvC complex member EVC
GLI1, SUFU, KIF7, GLI2, GLI3 -> C2H2-type zinc-finger protein GLI-like, and Smoothened signaling pathway involved in ventral spinal cord patterning
PTCH1, PTCH2, IHH, SHH, CDON, BOC -> Patched binding
SEL1L2, F7BLL3_HORSE, NSFL1C, UBXN7, RNF139, UBXN4, LRP2BP, ASPSCR1, UBE4A, ERLEC1, UBXN8, NPLOC4, LNP1, SEL1L, UBXN1, PLAA, UBXN2A, UBXN6, OS9, NGLY1, DERL1, UBXN2B, SVIP, UFD1, SPATA5, LOC111774617, FAF1, VCP, DERL2, SYVN1, LOC100147624, ENSECAP00000046068, AMFR -> Mixed, incl. Domain present in ubiquitin-regulatory proteins, and ER ubiquitin ligase complex
SEL1L2, F7BLL3_HORSE, RNF139, LRP2BP, ERLEC1, LNP1, SEL1L, OS9, NGLY1, DERL1, SPATA5, LOC111774617, DERL2, SYVN1, LOC100147624, ENSECAP00000046068, AMFR -> Mixed, incl. ER ubiquitin ligase complex, and Protein OS-9-like
SCUBE1, SCUBE2, SCUBE3, LOC100067905, HHAT -> Putative ephrin-receptor like, and N-terminal protein palmitoylation
ARL3, TBCB, TBCD, F7D0A3_HORSE, ARL2BP, ARL2, CFAP97, ARL13A, UNC119B, UNC119, TBCE, RP2, TBCA -> Mixed, incl. Post-chaperonin tubulin folding pathway, and Trafficking of myristoylated proteins to the cilium
TBCB, TBCD, F7D0A3_HORSE, ARL2BP, ARL2, ARL13A, TBCE, TBCA -> Post-chaperonin tubulin folding pathway, and ADP-ribosylation factor-like protein 2-binding protein
SEL1L2, F7BLL3_HORSE, SEL1L, OS9, NGLY1, DERL1, SPATA5, DERL2, SYVN1, ENSECAP00000046068, AMFR -> ER ubiquitin ligase complex, and Protein OS-9-like
ARL3, CFAP97, UNC119B, UNC119, RP2 -> Trafficking of myristoylated proteins to the cilium, and Negative regulation of caveolin-mediated endocytosis
